# Thiamine metabolism - Lonsdalea populi
KEGG pathway lpop00730
Organism: Lonsdalea populi (Prokaryotes > Bacteria > Enterobacteria > Lonsdalea)
Genes are placed on KEGG's reference pathway by orthology. The organism may not use every step.
Class: Metabolism > Metabolism of cofactors and vitamins

[Thiamine biosynthesis, prokaryotes, AIR (+ DXP/tyrosine) => TMP/TPP (module M00127, complete in this genome)]
Step 1: Sulfur-carrier protein => Adenylyl-[sulfur-carrier protein]. Sulfur-carrier protein + ATP <=> Adenylyl-[sulfur-carrier protein] + Diphosphate (R07459, EC 2.7.7.73). Catalysed by sulfur carrier protein ThiS adenylyltransferase: I6N93_15955.
Step 2: Adenylyl-[sulfur-carrier protein] => Thiocarboxy-[sulfur-carrier protein]. [Enzyme]-S-sulfanylcysteine + Adenylyl-[sulfur-carrier protein] + Reduced acceptor <=> AMP + Thiocarboxy-[sulfur-carrier protein] + [Enzyme]-cysteine + Acceptor (R07461, EC 2.8.1.4). Catalysed by tRNA uracil 4-sulfurtransferase: thiI (I6N93_04695).
Step 3: New starting compound: L-Tyrosine => Iminoglycine. L-Tyrosine + S-Adenosyl-L-methionine + Reduced acceptor <=> Iminoglycine + 4-Cresol + 5'-Deoxyadenosine + L-Methionine + Acceptor (R10246, EC 4.1.99.19). Catalysed by 2-iminoacetate synthase: thiH (I6N93_15970).
Step 4: 1-Deoxy-D-xylulose 5-phosphate + Iminoglycine + Thiocarboxy-[sulfur-carrier protein] => 2-[(2R,5Z)-2-Carboxy-4-methylthiazol-5(2H)-ylidene]ethyl phosphate. 1-Deoxy-D-xylulose 5-phosphate + Iminoglycine + Thiocarboxy-[sulfur-carrier protein] <=> 2-[(2R,5Z)-2-Carboxy-4-methylthiazol-5(2H)-ylidene]ethyl phosphate + Sulfur-carrier protein + 2 H2O (R10247, EC 2.8.1.10). Catalysed by thiazole synthase: I6N93_15965.
Step 5: 2-[(2R,5Z)-2-Carboxy-4-methylthiazol-5(2H)-ylidene]ethyl phosphate => 2-(2-Carboxy-4-methylthiazol-5-yl)ethyl phosphate. Reaction R09977. No gene is listed for this step.
Step 6: New starting compound: Aminoimidazole ribotide => 4-Amino-2-methyl-5-(phosphooxymethyl)pyrimidine. Aminoimidazole ribotide + S-Adenosyl-L-methionine <=> 4-Amino-2-methyl-5-(phosphooxymethyl)pyrimidine + 5'-Deoxyadenosine + L-Methionine + Formate + CO (R03472, EC 4.1.99.17). Catalysed by phosphomethylpyrimidine synthase: thiC (I6N93_15945).
Step 7: 4-Amino-2-methyl-5-(phosphooxymethyl)pyrimidine => 4-Amino-5-hydroxymethyl-2-methylpyrimidine diphosphate. ATP + 4-Amino-2-methyl-5-(phosphooxymethyl)pyrimidine <=> ADP + 4-Amino-5-hydroxymethyl-2-methylpyrimidine diphosphate (R04509, EC 2.7.4.7). Catalysed by hydroxymethylpyrimidine/phosphomethylpyrimidine kinase: thiD (I6N93_11710).
Step 8: 4-Amino-5-hydroxymethyl-2-methylpyrimidine diphosphate + 2-(2-Carboxy-4-methylthiazol-5-yl)ethyl phosphate => Thiamin monophosphate. 4-Amino-5-hydroxymethyl-2-methylpyrimidine diphosphate + 2-(2-Carboxy-4-methylthiazol-5-yl)ethyl phosphate <=> Thiamin monophosphate + Diphosphate + CO2 (R10712, EC 2.5.1.3). Catalysed by thiamine-phosphate pyrophosphorylase: thiE (I6N93_15950).
Step 9: Thiamin monophosphate => Thiamin diphosphate. ATP + Thiamin monophosphate <=> ADP + Thiamin diphosphate (R00617, EC 2.7.4.16). Catalysed by thiamine-monophosphate kinase: thiL (I6N93_04670).

[Thiamine salvage pathway, HMP/HET => TMP (module M00899, complete in this genome)]
Step 1: 5-(2-Hydroxyethyl)-4-methylthiazole => 4-Methyl-5-(2-phosphooxyethyl)thiazole. ATP + 5-(2-Hydroxyethyl)-4-methylthiazole <=> ADP + 4-Methyl-5-(2-phosphooxyethyl)thiazole (R04448, EC 2.7.1.50). Catalysed by hydroxyethylthiazole kinase: thiM (I6N93_11715).
Step 2: New starting compound: 4-Amino-5-hydroxymethyl-2-methylpyrimidine => 4-Amino-2-methyl-5-(phosphooxymethyl)pyrimidine. ATP + 4-Amino-5-hydroxymethyl-2-methylpyrimidine <=> ADP + 4-Amino-2-methyl-5-(phosphooxymethyl)pyrimidine (R03471, EC 2.7.1.49). Catalysed by hydroxymethylpyrimidine/phosphomethylpyrimidine kinase: thiD.
Step 3: 4-Amino-2-methyl-5-(phosphooxymethyl)pyrimidine => 4-Amino-5-hydroxymethyl-2-methylpyrimidine diphosphate. Reaction R04509 (thiD), as in step 7 of module M00127.
Step 4: 4-Amino-5-hydroxymethyl-2-methylpyrimidine diphosphate + 4-Methyl-5-(2-phosphooxyethyl)thiazole => Thiamin monophosphate. 4-Amino-5-hydroxymethyl-2-methylpyrimidine diphosphate + 4-Methyl-5-(2-phosphooxyethyl)thiazole <=> Diphosphate + Thiamin monophosphate (R03223, EC 2.5.1.3). Catalysed by thiamine-phosphate pyrophosphorylase: thiE.

[Further reactions]
- Thiamin monophosphate => Thiamine. Thiamin monophosphate + H2O <=> Thiamine + Orthophosphate (R02135, EC 3.1.3.1, 3.1.3.100). Catalysed by alkaline phosphatase: I6N93_01170; ribosome biogenesis GTPase / thiamine phosphate phosphatase: rsgA (I6N93_01770).
- Thiamin diphosphate => Thiamin monophosphate. Thiamin diphosphate + H2O <=> Thiamin monophosphate + Orthophosphate (R00615, EC 3.6.1.-). Catalysed by ribosome biogenesis GTPase / thiamine phosphate phosphatase: rsgA.
- Thiamin diphosphate => Thiamin triphosphate. Thiamin diphosphate + ADP <=> Thiamin triphosphate + AMP (R11319, EC 2.7.4.3). Catalysed by adenylate kinase: adk (I6N93_04940).
- Thiamine => Thiamin monophosphate. ATP + Thiamine <=> ADP + Thiamin monophosphate (R02134, EC 2.7.1.89). Catalysed by thiamine kinase: I6N93_06720.
- D-Glyceraldehyde 3-phosphate + Pyruvate => 1-Deoxy-D-xylulose 5-phosphate. Pyruvate + D-Glyceraldehyde 3-phosphate <=> 1-Deoxy-D-xylulose 5-phosphate + CO2 (R05636, EC 2.2.1.7). Catalysed by 1-deoxy-D-xylulose-5-phosphate synthase: dxs (I6N93_04680).
- [Enzyme]-cysteine + L-Cysteine => [Enzyme]-S-sulfanylcysteine. [Enzyme]-cysteine + L-Cysteine <=> [Enzyme]-S-sulfanylcysteine + L-Alanine (R07460, EC 2.8.1.7). Catalysed by cysteine desulfurase: I6N93_11860.

[Modules complete in this genome]
- Thiamine biosynthesis, prokaryotes, AIR (+ DXP/tyrosine) => TMP/TPP (M00127)
- Thiamine salvage pathway, HMP/HET => TMP (M00899)
